Organism: Miscanthus sinensis
Source: MapMan bin assignment (PLAZA 5.0)

Genes assigned to this bin (2):
- Misin05G122000
- Misin06G105800

MapMan bin: RNA processing > RNA surveillance > mRNA deadenylation-dependent decay > XRN4-exoribonuclease cofactor (LARP1)
Identifier: 16.4.2.4
Parent bin: RNA processing > RNA surveillance > mRNA deadenylation-dependent decay
